Methane metabolism in unclassified Bacteroidales (metagenomic species pangenome msp_1827)
Subsystem of Gut microbiome atlas model msp_1827, a genome-scale metabolic model of unclassified Bacteroidales (metagenomic species pangenome msp_1827). It holds 6 reactions.
The model file names no subsystems; reactions are grouped by the subsystem or pathway that their identifiers have in BiGG, VMH, KEGG or MetaCyc, so a group may be only a fragment of its pathway.

1. carbon-monoxide,water:ferredoxin oxidoreductase, EC 1.2.7.4
   H2O + CO + Oxidizedferredoxin <=> CO2 + 3 H+ + Reducedferredoxin  (cytosol)

2. rxn07849, EC 1.2.99.5
   H2O + Formylmethanofuran <=> Formate + Methanofuran  (cytosol)

3. Formate:NADP+ oxidoreductase, EC 1.2.1.43
   NADP + Formate => NADPH + CO2  (cytosol)

4. ATP:D-fructose-6-phosphate 1-phosphotransferase, EC 2.7.1.11
   ATP + D-fructose-6-phosphate => ADP + D-fructose-1,6-bisphosphate  (cytosol)

5. D-Fructose-1,6-bisphosphate 1-phosphohydrolase, EC 3.1.3.11
   H2O + D-fructose-1,6-bisphosphate => Phosphate + H+ + D-fructose-6-phosphate  (cytosol)

6. D-Fructose-1,6-bisphosphate D-glyceraldehyde-3-phosphate-lyase, EC 4.1.2.13
   D-fructose-1,6-bisphosphate <=> Glycerone-phosphate + Glyceraldehyde3-phosphate  (cytosol)